D-ribose degradation in Mycolicibacterium rutilum

Class: Carbohydrate metabolism. Proteins placed by automatic annotation (unreviewed entries).

Sub-pathway: D-ribose 5-phosphate from beta-D-ribopyranose
Step 2 of 2: ribokinase (EC 2.7.1.15). Genes: rbsK (SAMN04489835_3440, A0A1H6KJA9)
  D-ribose + ATP = D-ribose 5-phosphate + ADP + H(+) [RHEA:13697]
